Organism: Caenispirillum salinarum AK4. Proteins placed by automatic annotation (unreviewed entries).

Member: 3-deoxy-8-phosphooctulonate synthase (EC 2.5.1.55). Genes: kdsA (C882_0958, K9GUF4)
  D-arabinose 5-phosphate + phosphoenolpyruvate + H2O = 3-deoxy-alpha-D-manno-2-octulosonate-8-phosphate + phosphate [RHEA:14053]

Pathway: lipopolysaccharide biosynthesis (bacterial outer membrane biogenesis) in Caenispirillum salinarum AK4.
